Coenzyme F420 biosynthesis in Cellulomonas denverensis

Class: Cofactor biosynthesis. Proteins placed by automatic annotation (unreviewed entries).

Member: phosphoenolpyruvate guanylyltransferase (EC 2.7.7.105). Genes: cofC (HGA03_08860, A0A7X6KUY3)
  phosphoenolpyruvate + GTP + H(+) = enolpyruvoyl-2-diphospho-5'-guanosine + diphosphate [RHEA:30519]
